Organism: Bos taurus
EC: 1.14.14.1

Function:
Cytochromes P450 are a group of heme-thiolate monooxygenases. In liver microsomes, this enzyme is involved in an NADPH-dependent electron transport pathway. It oxidizes a variety of structurally unrelated compounds, including steroids, fatty acids, and xenobiotics.

Reactions catalysed:
Arachidonic acid + Oxygen => 19(S)-HETE + Water

Enzyme or complex: Cytochrome P450 2J2 (Cytochrome P450 2D14, CYP2D14, UniProt Q29454)